Cytoskeleton organisation > microfilament network > myosin microfilament-based motor protein activities > myosin adaptor protein (MadA)
Physcomitrium patens, MapMan bin assignment (MapMan store resource 542)

Identifier: 20.2.4.4
Parent bin: Cytoskeleton organisation > microfilament network > myosin microfilament-based motor protein activities

Genes assigned to this bin (1):
- pp3c7_3170v3.1
